# O-Antigen nucleotide sugar biosynthesis - Actinomyces naeslundii
KEGG pathway ane00541
Organism: Actinomyces naeslundii (Prokaryotes > Bacteria > Actinomycetota > Actinomyces)
The steps and any description are KEGG's general ones. This genome's genes are matched to them by orthology.
Class: Metabolism > Glycan biosynthesis and metabolism

UDP-ManNAcA biosynthesis, UDP-GlcNAc => UDP-ManNAcA (module M01014, complete in this genome)
(1) UDP-N-acetyl-alpha-D-glucosamine <=> UDP-N-acetyl-D-mannosamine (R00420, EC 5.1.3.14). Catalysed by UDP-N-acetylglucosamine 2-epimerase (non-hydrolysing): ATCC27039_12090, ATCC27039_16480.
(2) UDP-N-acetyl-D-mannosamine => UDP-N-acetyl-D-mannosaminouronate. UDP-N-acetyl-D-mannosamine + 2 NAD+ + H2O <=> UDP-N-acetyl-D-mannosaminouronate + 2 NADH + 2 H+ (R03317, EC 1.1.1.336). Catalysed by UDP-N-acetyl-D-mannosaminuronic acid dehydrogenase: ATCC27039_04540.

dTDP-L-Rha biosynthesis, Glc-1P => dTDP-L-Rha (module M00793, partly present)
(1) D-Glucose 1-phosphate => dTDP-glucose. dTTP + D-Glucose 1-phosphate <=> Diphosphate + dTDP-glucose (R02328, EC 2.7.7.24). Catalysed by glucose-1-phosphate thymidylyltransferase: rmlA (ATCC27039_16230), ATCC27039_17160.
(2) dTDP-glucose => dTDP-4-oxo-6-deoxy-D-glucose. dTDP-glucose <=> dTDP-4-oxo-6-deoxy-D-glucose + H2O (R06513, EC 4.2.1.46). Catalysed by dTDP-glucose 4,6-dehydratase: ATCC27039_16380.
(3) dTDP-4-oxo-6-deoxy-D-glucose => dTDP-4-dehydro-beta-L-rhamnose. Reaction R06514. No gene is listed for this step.
(4) dTDP-4-dehydro-beta-L-rhamnose => dTDP-L-rhamnose. dTDP-L-rhamnose + NADP+ <=> dTDP-4-dehydro-beta-L-rhamnose + NADPH + H+ (R02777, EC 1.1.1.133). Catalysed by dTDP-4-dehydrorhamnose reductase: ATCC27039_16250.

Further reactions
  UDP-glucose => UDP-glucuronate. UDP-glucose + H2O + 2 NAD+ <=> UDP-glucuronate + 2 NADH + 2 H+ (R00286, EC 1.1.1.22). Catalysed by UDPglucose 6-dehydrogenase: ATCC27039_06550, ATCC27039_13370.
  UDP-2-acetamido-3-amino-2,3-dideoxy-alpha-D-glucuronate => UDP-2,3-diacetamido-2,3-dideoxy-alpha-D-glucuronate. Acetyl-CoA + UDP-2-acetamido-3-amino-2,3-dideoxy-alpha-D-glucuronate <=> CoA + UDP-2,3-diacetamido-2,3-dideoxy-alpha-D-glucuronate (R10100, EC 2.3.1.201). Catalysed by UDP-2-acetamido-3-amino-2,3-dideoxy-glucuronate N-acetyltransferase: ATCC27039_16550.
  UDP-2-acetamido-4-dehydro-2,6-dideoxyglucose => UDP-2-acetamido-4-amino-2,4,6-trideoxy-D-galactose. UDP-2-acetamido-4-dehydro-2,6-dideoxyglucose + L-Glutamate <=> UDP-2-acetamido-4-amino-2,4,6-trideoxy-D-galactose + 2-Oxoglutarate (R13442, EC 2.6.1.-). Catalysed by UDP-4-amino-4,6-dideoxy-N-acetyl-beta-L-altrosamine / UDP-2-acetamido-4-dehydro-2,6-dideoxyglucose transaminase: ATCC27039_13440.
  D-Mannose 1-phosphate <=> GDP-mannose. GTP + D-Mannose 1-phosphate <=> Diphosphate + GDP-mannose (R00885, EC 2.7.7.13). Catalysed by mannose-1-phosphate guanylyltransferase: ATCC27039_03740.
  D-Glucose 1-phosphate <=> UDP-glucose. UTP + D-Glucose 1-phosphate <=> Diphosphate + UDP-glucose (R00289, EC 2.7.7.9). Catalysed by UTP--glucose-1-phosphate uridylyltransferase: ATCC27039_08830.
  N-Acetyl-alpha-D-glucosamine 1-phosphate => UDP-N-acetyl-alpha-D-glucosamine. UTP + N-Acetyl-alpha-D-glucosamine 1-phosphate <=> Diphosphate + UDP-N-acetyl-alpha-D-glucosamine (R00416, EC 2.7.7.23). Catalysed by bifunctional UDP-N-acetylglucosamine pyrophosphorylase / glucosamine-1-phosphate N-acetyltransferase: ATCC27039_26830.

Modules complete in this genome
  UDP-ManNAcA biosynthesis, UDP-GlcNAc => UDP-ManNAcA (M01014)
